L-methionine biosynthesis via de novo pathway in Bordetella genomosp. 12

Class: Amino-acid biosynthesis. Proteins placed by automatic annotation (unreviewed entries).

Sub-pathway: L-homoserine from L-aspartate
Step 1 of 3: aspartate kinase (EC 2.7.2.4). Genes: CAL22_15610 (A0A261VBA1)
  L-aspartate + ATP = 4-phospho-L-aspartate + ADP [RHEA:23776]
Step 2 of 3: aspartate-semialdehyde dehydrogenase (EC 1.2.1.11). Genes: asd (CAL22_12650, A0A261VAZ0)
  L-aspartate 4-semialdehyde + phosphate + NADP(+) = 4-phospho-L-aspartate + NADPH + H(+) [RHEA:24284]

Sub-pathway: L-methionine from L-homocysteine (MetE route)
Step 1 of 1: 5-methyltetrahydropteroyltriglutamate--homocysteine S-methyltransferase (EC 2.1.1.14). Genes: metE (CAL22_12850, A0A261VB23)
  5-methyltetrahydropteroyltri-L-glutamate + L-homocysteine = tetrahydropteroyltri-L-glutamate + L-methionine [RHEA:21196]

Sub-pathway: L-methionine from L-homocysteine (MetH route)
Step 1 of 1: methionine synthase (EC 2.1.1.13). Genes: CAL22_02345 (A0A261VTH4)
  (6S)-5-methyl-5,6,7,8-tetrahydrofolate + L-homocysteine = (6S)-5,6,7,8-tetrahydrofolate + L-methionine [RHEA:11172]

Sub-pathway: O-succinyl-L-homoserine from L-homoserine
Step 1 of 1: homoserine O-succinyltransferase (EC 2.3.1.46). Genes: metXS (CAL22_01880, A0A261VU79)
  L-homoserine + succinyl-CoA = O-succinyl-L-homoserine + CoA [RHEA:22008]

Not placed at a step:
Other members. Genes: CAL22_07885 (A0A261VJS5)
